A KEGG organism pathway
Organism: Corynebacterium provencense (Prokaryotes > Bacteria > Actinomycetota > Corynebacterium)
The steps and any description are KEGG's general ones. This genome's genes are matched to them by orthology.

Reaction sequence 1 (genes listed for only part of it)
1. Triacylglycerol => 1,2-Diacyl-sn-glycerol. Triacylglycerol + H2O <=> 1,2-Diacyl-sn-glycerol + Fatty acid (R02250, EC 3.1.1.3). Catalysed by triacylglycerol lipase: menH (Csp1_21920).
2. 1,2-Diacyl-sn-glycerol => 1-Acylglycerol. 1,2-Diacyl-sn-glycerol + H2O <=> 1-Acylglycerol + Fatty acid (R02687, EC 3.1.1.3). Catalysed by triacylglycerol lipase: menH.
3. 1-Acylglycerol => Glycerol. Reaction R01351. No gene is listed for this step.

Further reactions
1-Acyl-sn-glycerol 3-phosphate => Phosphatidate. Phosphatidate + CoA <=> 1-Acyl-sn-glycerol 3-phosphate + Acyl-CoA (R02241, EC 2.3.1.51). Catalysed by 1-acyl-sn-glycerol-3-phosphate acyltransferase: plsC_1 (Csp1_16710).
1,2-Diacyl-sn-glycerol => Triacylglycerol. Triacylglycerol + CoA <=> 1,2-Diacyl-sn-glycerol + Acyl-CoA (R02251, EC 2.3.1.20). Catalysed by diacylglycerol O-acyltransferase / trehalose O-mycolyltransferase / mycolyltransferase Ag85: fbpB_2 (Csp1_25030).
sn-Glycerol 3-phosphate => Glycerol. sn-Glycerol 3-phosphate + H2O <=> Glycerol + Orthophosphate (R00841, EC 3.1.3.21). Catalysed by glycerol-1-phosphatase: Csp1_15150.
Glycerol => sn-Glycerol 3-phosphate. ATP + Glycerol <=> ADP + sn-Glycerol 3-phosphate (R00847, EC 2.7.1.30). Catalysed by glycerol kinase: glpK (Csp1_07500).
Glycerone => Glycerone phosphate. ATP + Glycerone <=> ADP + Glycerone phosphate (R01011, EC 2.7.1.29). Catalysed by triose/dihydroxyacetone kinase / FAD-AMP lyase (cyclizing): dhaK (Csp1_09020).
D-Glyceraldehyde <=> D-Glycerate. D-Glyceraldehyde + NAD+ + H2O <=> D-Glycerate + NADH + H+ (R01752, EC 1.2.1.3). Catalysed by aldehyde dehydrogenase (NAD+): alkH (Csp1_01480).
D-Glycerate => 2-Phospho-D-glycerate. D-Glycerate + ATP <=> 2-Phospho-D-glycerate + ADP (R08572, EC 2.7.1.165). Catalysed by glycerate 2-kinase: garK (Csp1_00830).
Glycerol <=> D-Glyceraldehyde. Glycerol + NADP+ <=> D-Glyceraldehyde + NADPH + H+ (R01041, EC 1.1.1.2). Catalysed by alcohol dehydrogenase (NADP+): adhA_1 (Csp1_16960).

The pathway described above: Glycerolipid metabolism - Corynebacterium provencense
KEGG pathway cpre00561
Class: Metabolism > Lipid metabolism
